Fatty Acid Oxidation (Hexanoate) (SMP0532616, PW561781)

Organism: Prevotella copri
Category: Metabolite Pathway / Metabolic
Propagated by homology from SMP0001035

Summary:
Fatty acid oxidation is also known as beta-oxidation. Fatty acids are an important energy source because they are anhydrous and can be reduced. Fatty acids are good sources of energy as they yield more energy than carbohydrates. The fatty acid oxidation pathway degrades fatty acids into acetyl-CoA under anaerobic and aerobic conditions. Enzymes of this pathway can process short and long chain fatty acids. The first step in the pathway is the conversion of acyl-CoA to enoyl-CoA. The pathway continues in a cycle, each turn removing two carbon atoms from the input acyl-CoA to produce acetyl-CoA. Each turn also produces NADH.

Reactions among these elements:
1. Hexanoyl-CoA + Hydrogen Ion + an oxidized electron-transfer flavoprotein  => Reduced electron-transfer flavoprotein + (2E)-Hexenoyl-CoA

Compounds and other labels in the diagram:
(2E)-Hexenoyl-CoA; 3-Hydroxyhexanoyl-CoA; 3-Oxohexanoyl-CoA; Acetyl-CoA; Adenosine monophosphate; Adenosine triphosphate; an oxidized electron-transfer flavoprotein ; Butyryl-CoA; Caproic acid; Coenzyme A; Fatty acid; Hexanoyl-CoA; Hydrogen Ion; NAD; NADH; Reduced electron-transfer flavoprotein; Water